Pyrimidine metabolism in Defluviitoga tunisiensis
Subsystem of EMBL GEMs Defluviitoga tunisiensis, a genome-scale metabolic model of Defluviitoga tunisiensis. It holds 3 reactions and 3 genes.
The model file names no subsystems; reactions are grouped by the subsystem or pathway that their identifiers have in BiGG, VMH, KEGG or MetaCyc, so a group may be only a fragment of its pathway.

1. DCMP deaminase (DCMPDA), EC 3.5.4.12
   DCMP + H+ + H2O <-> DUMP + Ammonium  (cytosol)
   Genes: ACZ5LC_RS08775

2. Thymidylate synthase (FAD dependent) (TMDS3), EC 2.1.1.148
   DUMP + H+ + 5,10-Methylenetetrahydrofolate + Nicotinamide adenine dinucleotide phosphate - reduced -> DTMP + Nicotinamide adenine dinucleotide phosphate + 5,6,7,8-Tetrahydrofolate  (cytosol)
   Genes: WP_045088465.1

3. Pyrimidine-nucleoside phosphorylase (cytosine) (PYNP1), EC 2.4.2.2
   Cytosine + Alpha-D-Ribose 1-phosphate -> Cytidine + Phosphate  (cytosol)
   Genes: WP_045087657.1